Lysine degradation - Clarias gariepinus (North African catfish)
KEGG pathway cgar00310
Organism: Clarias gariepinus (North African catfish) (Eukaryotes > Animals > Fishes > Siluriformes)
Derived from the reference map by orthology, which does not show that the pathway is active here.
Class: Metabolism > Amino acid metabolism

Lysine degradation, lysine => saccharopine => acetoacetyl-CoA (module M00032, complete in this genome):
(1) L-Lysine => N6-(L-1,3-Dicarboxypropyl)-L-lysine. N6-(L-1,3-Dicarboxypropyl)-L-lysine + NADP+ + H2O <=> L-Lysine + 2-Oxoglutarate + NADPH + H+ (R00716, EC 1.5.1.8). Catalysed by alpha-aminoadipic semialdehyde synthase: aass (128507821).
(2) N6-(L-1,3-Dicarboxypropyl)-L-lysine <=> L-2-Aminoadipate 6-semialdehyde. N6-(L-1,3-Dicarboxypropyl)-L-lysine + NAD+ + H2O <=> L-Glutamate + L-2-Aminoadipate 6-semialdehyde + NADH + H+ (R02313, EC 1.5.1.9). Catalysed by alpha-aminoadipic semialdehyde synthase: aass.
(3) L-2-Aminoadipate 6-semialdehyde => L-2-Aminoadipate. L-2-Aminoadipate 6-semialdehyde + NAD+ + H2O <=> L-2-Aminoadipate + NADH + H+ (R03102, EC 1.2.1.31). Catalysed by aldehyde dehydrogenase family 7 member A1: aldh7a1 (128545620). Alternatively: L-2-Aminoadipate 6-semialdehyde + NADP+ + H2O <=> L-2-Aminoadipate + NADPH + H+ (R03103, EC 1.2.1.31). Catalysed by aldehyde dehydrogenase family 7 member A1: aldh7a1.
(4) L-2-Aminoadipate <=> 2-Oxoadipate. L-2-Aminoadipate + 2-Oxoglutarate <=> 2-Oxoadipate + L-Glutamate (R01939, EC 2.6.1.39). Catalysed by kynurenine/2-aminoadipate aminotransferase: aadat (128530707).
(5) 2-Oxoadipate + Enzyme N6-(lipoyl)lysine => [Dihydrolipoyllysine-residue succinyltransferase] S-glutaryldihydrolipoyllysine. 2-Oxoadipate + Enzyme N6-(lipoyl)lysine <=> [Dihydrolipoyllysine-residue succinyltransferase] S-glutaryldihydrolipoyllysine + CO2 (R01940, EC 1.2.4.-). Catalysed by 2-oxoadipate dehydrogenase E1 component: dhtkd1 (128515725). Alternatively: 2-Oxoadipate + Thiamin diphosphate <=> 4-Carboxy-1-hydroxybutyryl-ThPP + CO2 (R13166, EC 1.2.4.-). Catalysed by 2-oxoadipate dehydrogenase E1 component: dhtkd1. Then: 4-Carboxy-1-hydroxybutyryl-ThPP + Enzyme N6-(lipoyl)lysine <=> [Dihydrolipoyllysine-residue succinyltransferase] S-glutaryldihydrolipoyllysine + Thiamin diphosphate (R13167, EC 1.2.4.-). Catalysed by 2-oxoadipate dehydrogenase E1 component: dhtkd1.
(6) [Dihydrolipoyllysine-residue succinyltransferase] S-glutaryldihydrolipoyllysine => Glutaryl-CoA. Glutaryl-CoA + Enzyme N6-(dihydrolipoyl)lysine <=> CoA + [Dihydrolipoyllysine-residue succinyltransferase] S-glutaryldihydrolipoyllysine (R02571, EC 2.3.1.61). Catalysed by 2-oxoglutarate dehydrogenase E2 component (dihydrolipoamide succinyltransferase): dlst (128536020).
* Alternative to steps 5-6: 2-Oxoadipate => Glutaryl-CoA. 2-Oxoadipate + CoA + NAD+ <=> Glutaryl-CoA + CO2 + NADH + H+ (R01933, EC 1.2.1.-). Catalysed by dihydrolipoyl dehydrogenase: dldh (128518046); 2-oxoglutarate dehydrogenase E2 component (dihydrolipoamide succinyltransferase): dlst; 2-oxoadipate dehydrogenase E1 component: dhtkd1.
(7) New starting compound: Enzyme N6-(dihydrolipoyl)lysine => Enzyme N6-(lipoyl)lysine. Enzyme N6-(dihydrolipoyl)lysine + NAD+ <=> Enzyme N6-(lipoyl)lysine + NADH + H+ (R07618, EC 1.8.1.4). Catalysed by dihydrolipoyl dehydrogenase: dldh.
(8) From the product of step 6: Glutaryl-CoA => Crotonoyl-CoA. Glutaryl-CoA + Electron-transferring flavoprotein <=> Crotonoyl-CoA + Reduced electron-transferring flavoprotein + CO2 (R02488, EC 1.3.8.6). Catalysed by glutaryl-CoA dehydrogenase: gcdhb (128545105).
(9) Crotonoyl-CoA => (S)-3-Hydroxybutanoyl-CoA. (S)-3-Hydroxybutanoyl-CoA <=> Crotonoyl-CoA + H2O (R03026, EC 4.2.1.17). Catalysed by enoyl-CoA hydratase: echs1 (128529233); enoyl-CoA hydratase / 3-hydroxyacyl-CoA dehydrogenase / 3,2-trans-enoyl-CoA isomerase: ehhadh (128516594); enoyl-CoA hydratase / long-chain 3-hydroxyacyl-CoA dehydrogenase: hadhaa (128509869), hadhab (128536147).
(10) (S)-3-Hydroxybutanoyl-CoA <=> Acetoacetyl-CoA. (S)-3-Hydroxybutanoyl-CoA + NAD+ <=> Acetoacetyl-CoA + NADH + H+ (R01975, EC 1.1.1.35). Catalysed by 3-hydroxyacyl-CoA dehydrogenase: hadh (128517002); enoyl-CoA hydratase / 3-hydroxyacyl-CoA dehydrogenase / 3,2-trans-enoyl-CoA isomerase: ehhadh.

Further reactions:
* Acetoacetyl-CoA => Acetyl-CoA. 2 Acetyl-CoA <=> CoA + Acetoacetyl-CoA (R00238, EC 2.3.1.9). Catalysed by acetyl-CoA C-acetyltransferase: acat2 (128514695), acat1 (128545373).
* L-Pipecolate => (S)-2,3,4,5-Tetrahydropyridine-2-carboxylate. L-Pipecolate + Oxygen <=> (S)-2,3,4,5-Tetrahydropyridine-2-carboxylate + Hydrogen peroxide (R02204, EC 1.5.3.7). Catalysed by sarcosine oxidase / L-pipecolate oxidase: pipox (128533222).
* Protein lysine => Procollagen 5-hydroxy-L-lysine. Protein lysine + 2-Oxoglutarate + Oxygen <=> Procollagen 5-hydroxy-L-lysine + Succinate + CO2 (R03376, EC 1.14.11.4). Catalysed by procollagen-lysine,2-oxoglutarate 5-dioxygenase 1: plod1a (128530571); procollagen-lysine,2-oxoglutarate 5-dioxygenase 2: plod2 (128520250); lysyl hydroxylase/galactosyltransferase/glucosyltransferase: plod3 (128510665).
* Procollagen 5-hydroxy-L-lysine => 5-(D-Galactosyloxy)-L-lysine-procollagen. UDP-alpha-D-galactose + Procollagen 5-hydroxy-L-lysine <=> UDP + 5-(D-Galactosyloxy)-L-lysine-procollagen (R03380, EC 2.4.1.50). Catalysed by collagen beta-1,O-galactosyltransferase: cercam (128505382), 128506881, colgalt1a (128519569), colgalt2a (128527018), colgalt2b (128529758); lysyl hydroxylase/galactosyltransferase/glucosyltransferase: plod3.
* L-Hydroxylysine => 5-Phosphooxy-L-lysine. GTP + L-Hydroxylysine <=> GDP + 5-Phosphooxy-L-lysine (R03378, EC 2.7.1.81). Catalysed by hydroxylysine kinase: hykk.2 (128542572).
* 5-Phosphooxy-L-lysine => L-2-Aminoadipate 6-semialdehyde. 5-Phosphooxy-L-lysine + H2O <=> L-2-Aminoadipate 6-semialdehyde + Ammonia + Orthophosphate (R10270, EC 4.2.3.134). Catalysed by 5-phosphonooxy-L-lysine phospho-lyase: phykpl (128532724).
* Protein lysine => Protein N6-methyl-L-lysine. Protein lysine + S-Adenosyl-L-methionine <=> Protein N6-methyl-L-lysine + S-Adenosyl-L-homocysteine (R03875, EC 2.1.1.354, 2.1.1.355, 2.1.1.356, 2.1.1.357, 2.1.1.359, 2.1.1.360, 2.1.1.361, 2.1.1.364, 2.1.1.367, 2.1.1.370, 2.1.1.371, 2.1.1.60). Catalysed by [histone H3]-lysine9 N-methyltransferase (ecotropic virus integration site 1 protein): mecom (128533029); [histone H3]-lysine4 N-trimethyltransferase ASH1L: ash1l (128515918); [histone H3]-lysine4 N-trimethyltransferase MLL1: kmt2a (128533640); [histone H3]-lysine4 N-trimethyltransferase MLL2: kmt2d (128510595); [histone H3]-lysine4 N-trimethyltransferase MLL3: kmt2ca (128520414), kmt2cb (128528965); [histone H3]-lysine4 N-trimethyltransferase MLL5: kmt2e (128534142); [histone H3]-lysine9 N-trimethyltransferase SUV39H: suv39h1b (128529746), suv39h1a (128530546); [histone H3]-lysine9 N-trimethyltransferase EHMT: ehmt1b (128507422), ehmt1a (128509332), ehmt2 (128518018); [histone H3]-lysine4 N-trimethyltransferase SETD1: setd1bb (128530373), setd1a (128544374), setd1ba (128545410); [histone H3]-lysine36 N-trimethyltransferase: setd2 (128519965); [histone H3]-lysine36 N-dimethyltransferase NSD2: nsd2 (128529171); [histone H3]-lysine4 N-dimethyltransferase / [histone H3]-lysine27 N-dimethyltransferase: nsd3 (128545585); [histone H3]-lysine4/36 N-trimethyltransferase SMYD: smyd2b (128510485), smyd1a (128512407), smyd1b (128529786), smyd3 (128535988), smyd2a (128536104); [histone H3]-lysine79 N-trimethyltransferase: dot1l (128542798); [histone H4]-lysine20 N-methyltransferase SETD8: kmt5aa (128545332); [histone H3]-lysine27 N-trimethyltransferase EZH2: ezh2 (128514093); [histone H3]-lysine4 N-methyltransferase: setd7 (128531610); [histone H3]-lysine9 N-trimethyltransferase PRDM2: prdm2b (128511363), prdm2a (128529676); [histone H3]-lysine36 N-dimethyltransferase SETMAR: setmar (128511510); [histone H3]-lysine4 N-trimethyltransferase MLL4: kmt2ba (128515782), kmt2bb (128532880); [histone H3]-lysine36 N-dimethyltransferase NSD1: nsd1a (128507430), nsd1b (128507671); [histone H3]-lysine27 N-trimethyltransferase EZH1: ezh1 (128544506); [histone H3]-lysine9 N-trimethyltransferase SETDB2: setdb2 (128506456); calmodulin-lysine N-methyltransferase: camkmt (128529302); [histone H4]-lysine20 N-methyltransferase PRDM6: prdm6 (128529749); [histone H3]-lysine9 N-methyltransferase: prdm16 (128530280).
* Protein N6-methyl-L-lysine => Protein N6,N6-dimethyl-L-lysine. S-Adenosyl-L-methionine + Protein N6-methyl-L-lysine <=> S-Adenosyl-L-homocysteine + Protein N6,N6-dimethyl-L-lysine (R04866, EC 2.1.1.354, 2.1.1.355, 2.1.1.356, 2.1.1.357, 2.1.1.359, 2.1.1.360, 2.1.1.362, 2.1.1.370, 2.1.1.371, 2.1.1.60). Catalysed by [histone H3]-lysine4 N-trimethyltransferase ASH1L: ash1l; [histone H3]-lysine4 N-trimethyltransferase MLL1: kmt2a; [histone H3]-lysine4 N-trimethyltransferase MLL2: kmt2d; [histone H3]-lysine4 N-trimethyltransferase MLL3: kmt2ca, kmt2cb; [histone H3]-lysine4 N-trimethyltransferase MLL5: kmt2e; [histone H3]-lysine9 N-trimethyltransferase SUV39H: suv39h1b, suv39h1a; [histone H3]-lysine9 N-trimethyltransferase EHMT: ehmt1b, ehmt1a, ehmt2; [histone H3]-lysine4 N-trimethyltransferase SETD1: setd1bb, setd1a, setd1ba; [histone H3]-lysine36 N-trimethyltransferase: setd2; [histone H3]-lysine36 N-dimethyltransferase NSD2: nsd2; [histone H3]-lysine4 N-dimethyltransferase / [histone H3]-lysine27 N-dimethyltransferase: nsd3; [histone H3]-lysine4/36 N-trimethyltransferase SMYD: smyd2b, smyd1a, smyd1b, smyd3, smyd2a; [histone H3]-lysine79 N-trimethyltransferase: dot1l; [histone H4]-N-methyl-L-lysine20 N-methyltransferase: kmt5b (128527789), 128542991; [histone H3]-lysine27 N-trimethyltransferase EZH2: ezh2; [histone H3]-lysine9 N-trimethyltransferase PRDM2: prdm2b, prdm2a; [histone H3]-lysine36 N-dimethyltransferase SETMAR: setmar; [histone H3]-lysine4 N-trimethyltransferase MLL4: kmt2ba, kmt2bb; [histone H3]-lysine36 N-dimethyltransferase NSD1: nsd1a, nsd1b; [histone H3]-lysine27 N-trimethyltransferase EZH1: ezh1; [histone H3]-lysine9 N-trimethyltransferase SETDB2: setdb2; calmodulin-lysine N-methyltransferase: camkmt.
* Protein N6,N6-dimethyl-L-lysine => Protein N6,N6,N6-trimethyl-L-lysine. S-Adenosyl-L-methionine + Protein N6,N6-dimethyl-L-lysine <=> S-Adenosyl-L-homocysteine + Protein N6,N6,N6-trimethyl-L-lysine (R04867, EC 2.1.1.354, 2.1.1.355, 2.1.1.356, 2.1.1.359, 2.1.1.360, 2.1.1.366, 2.1.1.60). Catalysed by [histone H3]-lysine4 N-trimethyltransferase ASH1L: ash1l; [histone H3]-lysine4 N-trimethyltransferase MLL1: kmt2a; [histone H3]-lysine4 N-trimethyltransferase MLL2: kmt2d; [histone H3]-lysine4 N-trimethyltransferase MLL3: kmt2ca, kmt2cb; [histone H3]-lysine4 N-trimethyltransferase MLL5: kmt2e; [histone H3]-lysine9 N-trimethyltransferase SUV39H: suv39h1b, suv39h1a; [histone H3]-lysine9 N-trimethyltransferase EHMT: ehmt1b, ehmt1a, ehmt2; [histone H3]-N6,N6-dimethyl-lysine9 N-methyltransferase: setdb1a (128515916), setdb1b (128520210); [histone H3]-lysine4 N-trimethyltransferase SETD1: setd1bb, setd1a, setd1ba; [histone H3]-lysine36 N-trimethyltransferase: setd2; [histone H3]-lysine36 N-dimethyltransferase NSD2: nsd2; [histone H3]-lysine4 N-dimethyltransferase / [histone H3]-lysine27 N-dimethyltransferase: nsd3; [histone H3]-lysine4/36 N-trimethyltransferase SMYD: smyd2b, smyd1a, smyd1b, smyd3, smyd2a; [histone H3]-lysine79 N-trimethyltransferase: dot1l; [histone H3]-lysine27 N-trimethyltransferase EZH2: ezh2; [histone H3]-lysine9 N-trimethyltransferase PRDM2: prdm2b, prdm2a; [histone H3]-lysine4 N-trimethyltransferase MLL4: kmt2ba, kmt2bb; [histone H3]-lysine36 N-dimethyltransferase NSD1: nsd1a, nsd1b; [histone H3]-lysine27 N-trimethyltransferase EZH1: ezh1; [histone H3]-lysine9 N-trimethyltransferase SETDB2: setdb2; calmodulin-lysine N-methyltransferase: camkmt.
* N6,N6,N6-Trimethyl-L-lysine => (3S)-3-Hydroxy-N6,N6,N6-trimethyl-L-lysine. N6,N6,N6-Trimethyl-L-lysine + 2-Oxoglutarate + Oxygen <=> (3S)-3-Hydroxy-N6,N6,N6-trimethyl-L-lysine + Succinate + CO2 (R03451, EC 1.14.11.8). Catalysed by trimethyllysine dioxygenase: tmlhe (128507515).
* 4-Trimethylammoniobutanal => 4-Trimethylammoniobutanoate. 4-Trimethylammoniobutanal + NAD+ + H2O <=> 4-Trimethylammoniobutanoate + NADH + H+ (R03283, EC 1.2.1.3, 1.2.1.47). Catalysed by aldehyde dehydrogenase (NAD+): aldh3a2b (128507794), 128509103, aldh3a2a (128532593), 128533737, aldh16a1 (128545026); aldehyde dehydrogenase family 9 member A1: aldh9a1a.1 (128530035), aldh9a1b (128530409); aldehyde dehydrogenase family 7 member A1: aldh7a1.
* 4-Trimethylammoniobutanoate => Carnitine. 4-Trimethylammoniobutanoate + 2-Oxoglutarate + Oxygen <=> Carnitine + Succinate + CO2 (R02397, EC 1.14.11.1). Catalysed by gamma-butyrobetaine dioxygenase: bbox1 (128519663).

Modules complete in this genome:
* Lysine degradation, lysine => saccharopine => acetoacetyl-CoA (M00032)
